# C.cajan_24257 targets

Organism: Cajanus cajan
Source: PlantRegMap
Method: promoter motif matches that lie in conserved elements or pass the FunTFBS conservation filter

Targets with a functional binding site (FunTFBS) (26):
C.cajan_37611, C.cajan_19948, C.cajan_34857, C.cajan_09433, C.cajan_31245, C.cajan_36620, C.cajan_01700, C.cajan_14443, C.cajan_40404, C.cajan_31053, C.cajan_36352, C.cajan_00976, C.cajan_26067, C.cajan_38074, C.cajan_33223, C.cajan_09785, C.cajan_41925, C.cajan_10075, C.cajan_19149, C.cajan_31885, C.cajan_12063, C.cajan_43548, C.cajan_09911, C.cajan_40172, C.cajan_44297,
C.cajan_04294

Targets with a motif in a conserved element (152):
C.cajan_00207, C.cajan_00958, C.cajan_01032, C.cajan_01353, C.cajan_01355, C.cajan_01440, C.cajan_01944, C.cajan_02297, C.cajan_02331, C.cajan_02455, C.cajan_02642, C.cajan_02679, C.cajan_02912, C.cajan_02918, C.cajan_02979, C.cajan_03718, C.cajan_04012, C.cajan_04032, C.cajan_04041, C.cajan_04391, C.cajan_04763, C.cajan_05081, C.cajan_05218, C.cajan_05312, C.cajan_05335,
C.cajan_06715, C.cajan_06743, C.cajan_07196, C.cajan_07485, C.cajan_07506, C.cajan_07555, C.cajan_07822, C.cajan_08103, C.cajan_08514, C.cajan_08651, C.cajan_09111, C.cajan_09515, C.cajan_09807, C.cajan_10648, C.cajan_10986, C.cajan_11111, C.cajan_11251, C.cajan_11534, C.cajan_11547, C.cajan_11750, C.cajan_12250, C.cajan_12486, C.cajan_13001, C.cajan_13234, C.cajan_13678,
C.cajan_13797, C.cajan_13954, C.cajan_14053, C.cajan_14460, C.cajan_14488, C.cajan_14991, C.cajan_15437, C.cajan_15602, C.cajan_15724, C.cajan_16751, C.cajan_16988, C.cajan_17153, C.cajan_17297, C.cajan_17526, C.cajan_17705, C.cajan_17720, C.cajan_17839, C.cajan_17985, C.cajan_18335, C.cajan_18446, C.cajan_19243, C.cajan_19355, C.cajan_19358, C.cajan_19721, C.cajan_19918,
C.cajan_20130, C.cajan_20739, C.cajan_21014, C.cajan_21145, C.cajan_21269, C.cajan_21705, C.cajan_22694, C.cajan_22831, C.cajan_22992, C.cajan_23021, C.cajan_23086, C.cajan_23579, C.cajan_23887, C.cajan_23933, C.cajan_24186, C.cajan_24188, C.cajan_24941, C.cajan_25279, C.cajan_25620, C.cajan_26009, C.cajan_26319, C.cajan_26509, C.cajan_26579, C.cajan_26632, C.cajan_26672,
C.cajan_26764, C.cajan_26839, C.cajan_26887, C.cajan_26993, C.cajan_27138, C.cajan_27224, C.cajan_27609, C.cajan_27983, C.cajan_27993, C.cajan_28023, C.cajan_28822, C.cajan_29535, C.cajan_29872, C.cajan_30160, C.cajan_30206, C.cajan_30378, C.cajan_30382, C.cajan_30494, C.cajan_31381, C.cajan_31387, C.cajan_32390, C.cajan_32694, C.cajan_33368, C.cajan_33423, C.cajan_34215,
C.cajan_34988, C.cajan_35089, C.cajan_35489, C.cajan_35959, C.cajan_35995, C.cajan_36156, C.cajan_36804, C.cajan_37140, C.cajan_37518, C.cajan_38143, C.cajan_38316, C.cajan_39397, C.cajan_39552, C.cajan_39777, C.cajan_39921, C.cajan_39935, C.cajan_40083, C.cajan_40191, C.cajan_40269, C.cajan_40516, C.cajan_42716, C.cajan_43849, C.cajan_44141, C.cajan_44260, C.cajan_46431,
C.cajan_46614, C.cajan_47472
